Organism: Oryza alta
Source: MapMan bin assignment (PLAZA 5.0)

Catalytic component CNX6 (2):
GWHGAZTO068275 GWHGAZTO016518

Sulfur carrier component CNX7 (2):
GWHGAZTO070668, GWHGAZTO019045

MapMan bin: Coenzyme metabolism > molybdenum cofactor biosynthesis > molybdopterin biosynthesis > molybdopterin synthase complex
Identifier: 7.1.2.2
Parent bin: Coenzyme metabolism > molybdenum cofactor biosynthesis > molybdopterin biosynthesis
Child terms with annotated genes: Coenzyme metabolism > molybdenum cofactor biosynthesis > molybdopterin biosynthesis > molybdopterin synthase complex > catalytic component CNX6 (2); Coenzyme metabolism > molybdenum cofactor biosynthesis > molybdopterin biosynthesis > molybdopterin synthase complex > sulfur carrier component CNX7 (2)
